Pathway: Pinene, camphor and geraniol degradation - Agromyces intestinalis
KEGG pathway ail00907
Organism: Agromyces intestinalis (Prokaryotes > Bacteria > Actinomycetota > Agromyces)
Projected from a reference pathway through KEGG orthologs, so not all of it need apply to this organism.
Only part of this genome's gene assignments is listed here.
Class: Metabolism > Metabolism of terpenoids and polyketides

Reactions:
7-Methyl-3-oxo-6-octenoyl-CoA => 5-Methylhex-4-enoyl-CoA. 7-Methyl-3-oxo-6-octenoyl-CoA + CoA <=> 5-Methylhex-4-enoyl-CoA + Acetyl-CoA (R08091, EC 2.3.1.16). Catalysed by acetyl-CoA acyltransferase: FLP10_03750.
5-Methyl-3-oxo-4-hexenoyl-CoA => 3-Methylcrotonyl-CoA. 5-Methyl-3-oxo-4-hexenoyl-CoA + CoA <=> 3-Methylcrotonyl-CoA + Acetyl-CoA (R08095, EC 2.3.1.16). Catalysed by acetyl-CoA acyltransferase: FLP10_03750.
